Organism: Christiangramia forsetii KT0803, genome GCF_000060345.1 (Bacteroidota); 5 of 12 orthologous groups of one pathway present.

- RlmF, 23S rRNA A1618 N6-methylase RlmF (COG3129; EC 2.1.1.181): GFO_RS12520 (WP_011710518.1, 285 aa)
- RlmH, 23S rRNA pseudoU1915 N3-methylase RlmH (COG1576; EC 2.1.1.177): GFO_RS05180 (WP_011708994.1, 157 aa)
- RlmL, 23S rRNA G2445 N2-methylase RlmL (COG0116; EC 2.1.1.173): GFO_RS08875 (WP_148264609.1, 387 aa)
- RlmN, 23S rRNA A2503 and tRNA A37 adenine C2-methylase RlmN (COG0820; EC 2.1.1.192): GFO_RS01690 (WP_041250205.1, 347 aa)
- RluA, 23S rRNA- or tRNA-specific pseudouridine synthase RluA (COG0564; EC 5.4.99.28;EC 5.4.99.29): GFO_RS00470 (WP_011708022.1, 289 aa), GFO_RS09830 (WP_011709959.1, 232 aa), GFO_RS12625 (WP_011710541.1, 354 aa)
Not found in this genome: RlmE (COG0293), RlmJ (COG2961), RlmK (COG1092), RlmM (COG2933), RlhA (COG0826), MrnC (COG1939), YhaM (COG3481)

Pathway or system: 23S rRNA modification.
